# Hepatocellular carcinoma - Apodemus sylvaticus (European woodmouse)
KEGG pathway asyl05225
Organism: Apodemus sylvaticus (European woodmouse) (Eukaryotes > Animals > Mammals > Rodents)
Derived from the reference map by orthology, which does not show that the pathway is active here.
Class: Human Diseases > Cancer: specific types

Interactions and regulation (reference wiring, genes placed by orthology)
- Tgfa activates Egfr.
- Egfr activates Shc1 group (Shc1, Shc2, Shc3, Shc4) and Pik3cd group (Pik3cd, Pik3ca, Pik3cb, Pik3r1, Pik3r2, Pik3r3).
- Egfr indirectly activates Plcg1/Plcg2.
- Shc1 group activates Grb2.
- Grb2 activates Sos2/Sos1.
- Sos2/Sos1 activates Hras group (Hras, Kras, Nras, 127681645 [NRAS]).
- Hras group activates Araf group (Araf, Braf, Raf1, 127682052 [BRAF]).
- Araf group activates Map2k1/Map2k2 by phosphorylation.
- Map2k1/Map2k2 activates Mapk1/Mapk3 by phosphorylation.
- Plcg1/Plcg2 activates D-myo-Inositol 1,4,5-trisphosphate and Diacylglycerol.
- Diacylglycerol activates Prkca/Prkcb/Prkcg.
- Prkca/Prkcb/Prkcg activates Elk1.
- Pik3cd group activates Phosphatidylinositol-3,4,5-trisphosphate.
- Phosphatidylinositol-3,4,5-trisphosphate activates Akt2/Akt1/Akt3.
- Akt2/Akt1/Akt3 indirectly activates Mtor.
- Akt2/Akt1/Akt3 inhibits Bad.
- Bad inhibits Bcl2l1.
- Mtor activates Rps6kb2/Rps6kb1.
- Calcium cation activates Prkca/Prkcb/Prkcg.
- Rb1 has lost its interaction with E2f1/E2f2/E2f3.
- Igf2 activates Igf1r.
- Igf1r activates Shc1 group and Pik3cd group.
- Tert activates DNA.
- Pten has lost its interaction with Phosphatidylinositol-3,4,5-trisphosphate.
- Tp53 has lost its interaction with Cdkn1a, Gadd45g/Gadd45b/Gadd45a, Bax, Bak1, Ddb2 and Polk.
- 127680940 [CDKN2A] has lost its interaction with the complex of Cdk4/Cdk6 + Ccnd1.
- The complex of Cdk4/Cdk6 + Ccnd1 phosphorylates Rb1.
- Rb1 dissociates from E2f1/E2f2/E2f3.
- Tgfb1/Tgfb2/Tgfb3 activates the complex of Tgfbr1 + Tgfbr2.
- The complex of Tgfbr1 + Tgfbr2 has lost its interaction with Smad2/Smad3.
- Smad2/Smad3 binds Smad4.
- Wnt1 group (Wnt1, Wnt2, Wnt2b, Wnt4, Wnt5b, Wnt5a, Wnt6, Wnt7b, Wnt7a, Wnt9a, Wnt9b, Wnt10b, Wnt10a, Wnt11, Wnt16) activates the complex of Lrp6/Lrp5 + Fzd1 group (Fzd1, Fzd7, Fzd2, Fzd3, Fzd4, Fzd8, Fzd5, Fzd6, Fzd9, Fzd10).
- Fzd1 group activates Dvl3/Dvl1/Dvl2.
- Dvl3/Dvl1/Dvl2 binds Frat2.
- Dvl3/Dvl1/Dvl2 inhibits Gsk3b.
- Superoxide inhibits Keap1.
- Keap1 inhibits Nfe2l2.
- Acrolein inhibits Keap1.
- Hydroperoxyl radical inhibits Keap1.
- 4-Hydroxynonenal inhibits Keap1.
- The complex of Axin1/Axin2 + Apc/Apc2 + Gsk3b inhibits the complex of Csnk1a1 + Ctnnb1 by phosphorylation.
- Hydrogen peroxide inhibits Keap1.
- Nitric oxide inhibits Keap1.
- Ctnnb1 activates Tcf7 group (Tcf7, Tcf7l1, Tcf7l2, Lef1).
- Tcf7 group induces expression of Myc and Ccnd1.
- Hydroxyl radical inhibits Keap1.
- Nfe2l2 induces expression of Hmox1, Nqo1, Mgst1 and Txnrd2/Txnrd1/Txnrd3.
- Hgf activates Met.
- Met activates Grb2 and Gab1.
- Gab1 activates Pik3cd group.
- Akt2/Akt1/Akt3 inhibits Bad by phosphorylation.
- The complex of Arid1b/Arid1a + Actb/Actg1 + Phf10/Dpf1/Dpf3 + Actl6a/Actl6b + Smarcd1/Smarcd3/Smarcd2 + Smarce1 binds the complex of Smarcb1 + Smarcc2/Smarcc1 + Smarca2/Smarca4.
- The complex of Smarcb1 + Smarcc2/Smarcc1 + Smarca2/Smarca4 binds the complex of Arid2 + Pbrm1 + Smarce1 + Brd7 + Actb/Actg1 + Actl6a/Actl6b + Smarcd1/Smarcd3/Smarcd2 + Phf10/Dpf1/Dpf3.

Genes
- Wnt2 (127678379): wingless-type MMTV integration site family, member 2 [K00182]
- Wnt2b (127682857): wingless-type MMTV integration site family, member 2 [K00182]
- Nqo1 (127671632): NAD(P)H dehydrogenase (quinone) [K00355; EC 1.6.5.2]
- Wnt4 (127681498): wingless-type MMTV integration site family, member 4 [K00408]
- Wnt5b (127679116): wingless-type MMTV integration site family, member 5 [K00444]
- Wnt5a (127690552): wingless-type MMTV integration site family, member 5 [K00444]
- Wnt6 (127692834): wingless-type MMTV integration site family, member 6 [K00445]
- Hmox1 (127671763): heme oxygenase 1 [K00510; EC 1.14.14.18]
- Wnt7b (127667748): wingless-type MMTV integration site family, member 7 [K00572]
- Wnt7a (127678955): wingless-type MMTV integration site family, member 7 [K00572]
- Mgst1 (127679369): microsomal glutathione S-transferase 1 [K00799; EC 2.5.1.18]
- Pik3cd (127681686): phosphatidylinositol-4,5-bisphosphate 3-kinase catalytic subunit alpha/beta/delta [K00922; EC 2.7.1.153]
- Pik3ca (127683433): phosphatidylinositol-4,5-bisphosphate 3-kinase catalytic subunit alpha/beta/delta [K00922; EC 2.7.1.153]
- Pik3cb (127689538): phosphatidylinositol-4,5-bisphosphate 3-kinase catalytic subunit alpha/beta/delta [K00922; EC 2.7.1.153]
- Wnt9a (127693361): wingless-type MMTV integration site family, member 9 [K01064]
- Wnt9b (127693613): wingless-type MMTV integration site family, member 9 [K01064]
- Pten (127676691): phosphatidylinositol-3,4,5-trisphosphate 3-phosphatase and dual-specificity protein phosphatase PTEN [K01110; EC 3.1.3.16, 3.1.3.48, 3.1.3.67]
- Plcg1 (127686195): phosphatidylinositol phospholipase C, gamma-1 [K01116; EC 3.1.4.11]
- Wnt10b (127667265): wingless-type MMTV integration site family, member 10 [K01357]
- Wnt10a (127692390): wingless-type MMTV integration site family, member 10 [K01357]
- Wnt11 (127665697): wingless-type MMTV integration site family, member 11 [K01384]
- Wnt16 (127677351): wingless-type MMTV integration site family, member 16 [K01558]
- Apc (127664007): (RefSeq) adenomatous polyposis coli protein isoform X1 [K02085]
- Apc2 (127671274): (RefSeq) adenomatous polyposis coli protein 2 [K02085]
- Cdk4 (127670852): cyclin-dependent kinase 4 [K02089; EC 2.7.11.22]
- Cdk6 (127678327): cyclin-dependent kinase 6 [K02091; EC 2.7.11.22]
- Ctnnb1 (127688379): catenin beta 1 [K02105]
- Axin1 (127693735): axin 1 [K02157]
- Bad (127691417): Bcl-2-antagonist of cell death [K02158]
- Bax (127669235): apoptosis regulator BAX [K02159]
- Fzd2 (127694718): (RefSeq) frizzled-2 [K02235]
- Fzd3 (127691396): (RefSeq) frizzled-3 [K02329]
- Dvl3 (127665745): segment polarity protein dishevelled [K02353]
- Dvl1 (127681778): segment polarity protein dishevelled [K02353]
- Dvl2 (127693302): segment polarity protein dishevelled [K02353]
- Fzd4 (127666294): (RefSeq) frizzled-4 [K02354]
- Fzd8 (127664864): (RefSeq) frizzled-8 [K02375]
- Fzd5 (127692564): (RefSeq) frizzled-5 [K02375]
- Fzd6 (127668010): (RefSeq) frizzled-6 [K02376]
- Fzd1 (127678313): (RefSeq) frizzled-1 [K02432]
- Fzd7 (127692563): (RefSeq) frizzled-7 [K02432]
- Tcf7 (127695303): transcription factor 7 [K02620]
- Pik3r1 (127667050): phosphoinositide-3-kinase regulatory subunit alpha/beta/delta [K02649]
- Pik3r2 (127668454): phosphoinositide-3-kinase regulatory subunit alpha/beta/delta [K02649]
- Pik3r3 (127681120): phosphoinositide-3-kinase regulatory subunit alpha/beta/delta [K02649]
- Prkca (127693343): classical protein kinase C alpha type [K02677; EC 2.7.11.13]
- Hras (127694304): (RefSeq) GTPase HRas isoform X1 [K02833]
- Fzd9 (127672627): (RefSeq) frizzled-9 [K02842]
- Fzd10 (127673258): (RefSeq) frizzled-10 [K02842]
- Lrp6 (127679324): low density lipoprotein receptor-related protein 5/6 [K03068]
- Lrp5 (127693357): low density lipoprotein receptor-related protein 5/6 [K03068]
- Gsk3b (127666198): (RefSeq) glycogen synthase kinase-3 beta isoform X1 [K03083; EC 2.7.11.26]
- Frat2 (127687371): frequently rearranged in advanced T-cell lymphomas 2 [K03096]
- Sos2 (127687277): son of sevenless [K03099]
- Sos1 (127687639): son of sevenless [K03099]
- Wnt1 (127667270): wingless-type MMTV integration site family, member 1 [K03209]
- Polk (127667048): DNA polymerase kappa [K03511; EC 2.7.7.7]
- Egfr (127696026): (RefSeq) epidermal growth factor receptor [K04361; EC 2.7.10.1]
- Grb2 (127695574): growth factor receptor-bound protein 2 [K04364]
- Braf (127678509): B-Raf proto-oncogene serine/threonine-protein kinase [K04365; EC 2.7.11.1]
- 127682052: B-Raf proto-oncogene serine/threonine-protein kinase [K04365; EC 2.7.11.1]
- Raf1 (127679072): RAF proto-oncogene serine/threonine-protein kinase [K04366; EC 2.7.11.1]
- Map2k1 (127688925): mitogen-activated protein kinase kinase 1 [K04368; EC 2.7.12.2]
- Map2k2 (127670680): mitogen-activated protein kinase kinase 2 [K04369; EC 2.7.12.2]
- Mapk1 (127665757): (RefSeq) mitogen-activated protein kinase 1 [K04371; EC 2.7.11.24]
- Mapk3 (127696363): (RefSeq) mitogen-activated protein kinase 3 [K04371; EC 2.7.11.24]
- Elk1 (127675227): ETS domain-containing protein Elk-1 [K04375]
- Myc (127667821): Myc proto-oncogene protein [K04377]
- Axin2 (127694655): (RefSeq) axin-2 [K04385]
- Tgfbr2 (127688430): TGF-beta receptor type-2 [K04388; EC 2.7.11.30]
- Gadd45g (127664637): (RefSeq) growth arrest and DNA damage-inducible protein GADD45 gamma [K04402]
- Gadd45b (127670834): (RefSeq) growth arrest and DNA damage-inducible protein GADD45 beta [K04402]
- Gadd45a (127678710): (RefSeq) growth arrest and DNA damage-inducible protein GADD45 alpha [K04402]
- Tp53 (127694234): (RefSeq) cellular tumor antigen p53 isoform X1 [K04451]
- Akt2 (127672764): RAC serine/threonine-protein kinase [K04456; EC 2.7.11.1]
- Akt1 (127686902): RAC serine/threonine-protein kinase [K04456; EC 2.7.11.1]
- Akt3 (127697194): RAC serine/threonine-protein kinase [K04456; EC 2.7.11.1]
- Tcf7l1 (127678793): transcription factor 7-like 1 [K04490]
- Tcf7l2 (127685650): transcription factor 7-like 2 [K04491]
- Lef1 (127682687): lymphoid enhancer-binding factor 1 [K04492]
- Smad2 (127664157): mothers against decapentaplegic homolog 2 [K04500]
- Smad4 (127698144): mothers against decapentaplegic homolog 4 [K04501]
- Ccnd1 (127693475): G1/S-specific cyclin-D1 [K04503]
- Bcl2l1 (127686078): (RefSeq) bcl-2-like protein 1 isoform X1 [K04570]
- Tgfbr1 (127680783): TGF-beta receptor type-1 [K04674; EC 2.7.11.30]
- Rps6kb2 (127692973): ribosomal protein S6 kinase beta [K04688; EC 2.7.11.1]
- Rps6kb1 (127694680): ribosomal protein S6 kinase beta [K04688; EC 2.7.11.1]
- Igf1r (127667679): insulin-like growth factor 1 receptor [K05087; EC 2.7.10.1]
- Met (127678373): proto-oncogene tyrosine-protein kinase Met [K05099; EC 2.7.10.1]
- Hgf (127678287): hepatocyte growth factor [K05460]
- Nfe2l2 (127685491): nuclear factor erythroid 2-related factor 2 [K05638]
- Actb (127672380): (RefSeq) actin, cytoplasmic 1 [K05692]
- Actg1 (127693448): (RefSeq) actin, cytoplasmic 2 [K05692]
- Plcg2 (127671978): phosphatidylinositol phospholipase C, gamma-2 [K05859; EC 3.1.4.11]
- Shc1 (127683097): SHC-transforming protein 1 [K06279]
- Rb1 (127691307): retinoblastoma-associated protein [K06618]
- E2f3 (127664494): transcription factor E2F3 [K06620]
- 127680940: cyclin-dependent kinase inhibitor 2A [K06621]
- Cdkn1a (127669855): cyclin-dependent kinase inhibitor 1A [K06625]
- Mtor (127681663): serine/threonine-protein kinase mTOR [K07203; EC 2.7.11.1]
- Kras (127679399): (RefSeq) GTPase KRas isoform X1 [K07827]
- 127681645: LOW QUALITY PROTEIN: GTPase NRas-like [K07828]
- Nras (127682882): (RefSeq) GTPase NRas [K07828]
- Tgfa (127678044): transforming growth factor, alpha [K08774]
- Araf (127674830): A-Raf proto-oncogene serine/threonine-protein kinase [K08845; EC 2.7.11.1]
- Csnk1a1 (127698109): casein kinase 1, alpha [K08957; EC 2.7.11.1]
- E2f2 (127681484): transcription factor E2F2 [K09389]
- Gab1 (127671546): GRB2-associated-binding protein 1 [K09593]
- Ddb2 (127685611): DNA damage-binding protein 2 [K10140]
- Keap1 (127689351): kelch-like protein 19 [K10456]
- Tert (127666869): telomerase reverse transcriptase [K11126; EC 2.7.7.49]
- Actl6a (127683428): (RefSeq) actin-like protein 6A isoform X1 [K11340]
- Smarca2 (127688828): (RefSeq) probable global transcription activator SNF2L2 isoform X1 [K11647; EC 5.6.2.-]
- Smarca4 (127689334): (RefSeq) transcription activator BRG1 isoform X1 [K11647; EC 5.6.2.-]
- Smarcb1 (127670218): (RefSeq) SWI/SNF-related matrix-associated actin-dependent regulator of chromatin subfamily B member 1 isoform X1 [K11648]
- Smarcc2 (127670416): (RefSeq) SWI/SNF complex subunit SMARCC2 isoform X1 [K11649]
- Smarcc1 (127688485): (RefSeq) SWI/SNF complex subunit SMARCC1 isoform X1 [K11649]
- Smarcd1 (127667239): (RefSeq) SWI/SNF-related matrix-associated actin-dependent regulator of chromatin subfamily D member 1 [K11650]
- Smarcd3 (127678209): (RefSeq) SWI/SNF-related matrix-associated actin-dependent regulator of chromatin subfamily D member 3 isoform X1 [K11650]
- Smarcd2 (127694951): (RefSeq) SWI/SNF-related matrix-associated actin-dependent regulator of chromatin subfamily D member 2 [K11650]
- Smarce1 (127693391): (RefSeq) SWI/SNF-related matrix-associated actin-dependent regulator of chromatin subfamily E member 1 isoform X1 [K11651]
- Actl6b (127673010): (RefSeq) actin-like protein 6B [K11652]
- Arid1b (127673930): (RefSeq) AT-rich interactive domain-containing protein 1B [K11653]
- Arid1a (127681424): (RefSeq) AT-rich interactive domain-containing protein 1A isoform X1 [K11653]
- Brd7 (127671875): (RefSeq) bromodomain-containing protein 7 isoform X1 [K11723]
- Pbrm1 (127690569): (RefSeq) protein polybromo-1 isoform X1 [K11757]
- Arid2 (127667682): (RefSeq) AT-rich interactive domain-containing protein 2 [K11765]
- Tgfb1 (127673103): transforming growth factor beta-1 [K13375]
- Tgfb2 (127697600): transforming growth factor beta-2 [K13376]
- Tgfb3 (127687097): transforming growth factor beta-3 [K13377]
- Igf2 (127678577): insulin-like growth factor 2 [K13769]
- Bak1 (127669491): Bcl-2 homologous antagonist/killer [K14021]
- Shc2 (127671027): SHC-transforming protein 2 [K17447]
- Shc3 (127664792): SHC-transforming protein 3 [K17448]
- Shc4 (127685843): SHC-transforming protein 4 [K17449]
- E2f1 (127686109): transcription factor E2F1 [K17454]
- Prkcb (127696960): classical protein kinase C beta type [K19662; EC 2.7.11.13]
- Prkcg (127667109): classical protein kinase C gamma type [K19663; EC 2.7.11.13]
- Txnrd2 (127665702): thioredoxin reductase (NADPH) [K22182; EC 1.8.1.9]
- Txnrd1 (127670496): thioredoxin reductase (NADPH) [K22182; EC 1.8.1.9]
- Txnrd3 (127678943): thioredoxin reductase (NADPH) [K22182; EC 1.8.1.9]
- Phf10 (127673579): (RefSeq) PHD finger protein 10 isoform X1 [K22197]
- Dpf1 (127682893): (RefSeq) zinc finger protein neuro-d4 isoform X1 [K22198]
- Dpf3 (127687167): (RefSeq) zinc finger protein DPF3 isoform X1 [K22198]
- Smad3 (127688928): mothers against decapentaplegic homolog 3 [K23605]
